# Do009454.1 targets

Organism: Dichanthelium oligosanthes
Source: PlantRegMap
Method: promoter scan with the factor's binding motif, no further support

Genes with the motif in their promoter (1116):
Do000006.1, Do000065.1, Do000211.1, Do000239.1, Do000266.1, Do000308.1, Do000370.1, Do000407.1, Do000441.1, Do000445.1, Do000455.1, Do000459.1, Do000506.1, Do000618.1, Do000660.1, Do000692.1, Do000730.1, Do000741.1, Do000754.1, Do000776.1, Do000787.1, Do000792.1, Do000839.1, Do000849.1, Do000863.1,
Do000868.1, Do000871.1, Do000894.1, Do000915.1, Do000943.1, Do001000.1, Do001075.1, Do001092.1, Do001138.1, Do001203.1, Do001220.1, Do001221.1, Do001258.1, Do001328.1, Do001369.1, Do001382.1, Do001466.1, Do001521.1, Do001543.1, Do001601.1, Do001627.1, Do001652.1, Do001672.1, Do001728.1, Do001732.1,
Do001851.1, Do001898.1, Do001917.1, Do001927.1, Do001948.1, Do001961.1, Do001986.1, Do002000.1, Do002010.1, Do002086.1, Do002092.1, Do002101.1, Do002113.1, Do002172.1, Do002175.1, Do002213.1, Do002214.1, Do002299.1, Do002301.1, Do002306.1, Do002368.1, Do002380.1, Do002395.1, Do002403.1, Do002428.1,
Do002441.1, Do002494.1, Do002510.1, Do002535.1, Do002540.1, Do002550.1, Do002558.1, Do002574.1, Do002610.1, Do002733.1, Do002740.1, Do002766.1, Do002772.1, Do002794.1, Do002797.1, Do002806.1, Do002834.1, Do002906.1, Do002981.1, Do003016.1, Do003036.1, Do003055.1, Do003092.1, Do003106.1, Do003151.1,
Do003181.1, Do003249.1, Do003265.1, Do003316.1, Do003325.1, Do003336.1, Do003352.1, Do003382.1, Do003449.1, Do003451.1, Do003526.1, Do003562.1, Do003564.1, Do003566.1, Do003592.1, Do003651.1, Do003674.1, Do003678.1, Do003686.1, Do003691.1, Do003701.1, Do003704.1, Do003732.1, Do003746.1, Do003832.1,
Do003854.1, Do003884.1, Do003912.1, Do003966.1, Do004021.1, Do004031.1, Do004133.1, Do004139.1, Do004164.1, Do004199.1, Do004205.1, Do004212.1, Do004229.1, Do004283.1, Do004313.1, Do004326.1, Do004327.1, Do004335.1, Do004363.1, Do004364.1, Do004367.1, Do004373.1, Do004380.1, Do004457.1, Do004463.1,
Do004523.1, Do004533.1, Do004572.1, Do004584.1, Do004607.1, Do004632.1, Do004680.1, Do004684.1, Do004745.1, Do004757.1, Do004805.1, Do004921.1, Do004949.1, Do005055.1, Do005059.1, Do005089.1, Do005118.1, Do005161.1, Do005179.1, Do005185.1, Do005190.1, Do005192.1, Do005207.1, Do005221.1, Do005235.1,
Do005271.1, Do005315.1, Do005350.1, Do005380.1, Do005405.1, Do005433.1, Do005435.1, Do005490.1, Do005494.1, Do005510.1, Do005536.1, Do005539.1, Do005612.1, Do005627.1, Do005643.1, Do005645.1, Do005694.1, Do005702.1, Do005717.1, Do005749.1, Do005752.1, Do005758.1, Do005774.1, Do005796.1, Do005814.1,
Do005816.1, Do005844.1, Do005877.1, Do005904.1, Do005913.1, Do005985.1, Do006012.1, Do006038.1, Do006040.1, Do006081.1, Do006097.1, Do006120.1, Do006135.1, Do006166.1, Do006192.1, Do006209.1, Do006237.1, Do006281.1, Do006290.1, Do006315.1, Do006322.1, Do006331.1, Do006342.1, Do006347.1, Do006363.1,
Do006400.1, Do006413.1, Do006415.1, Do006472.1, Do006491.1, Do006545.1, Do006582.1, Do006589.1, Do006601.1, Do006624.1, Do006690.1, Do006703.1, Do006708.1, Do006731.1, Do006743.1, Do006745.1, Do006765.1, Do006770.1, Do006771.1, Do006855.1, Do006870.1, Do006883.1, Do007007.1, Do007060.1, Do007089.1,
Do007095.1, Do007197.1, Do007207.1, Do007246.1, Do007259.1, Do007339.1, Do007346.1, Do007356.1, Do007358.1, Do007368.1, Do007381.1, Do007392.1, Do007404.1, Do007416.1, Do007448.1, Do007473.1, Do007495.1, Do007518.1, Do007566.1, Do007573.1, Do007609.1, Do007613.1, Do007656.1, Do007667.1, Do007680.1,
Do007686.1, Do007708.1, Do007761.1, Do007957.1, Do008010.1, Do008024.1, Do008035.1, Do008054.1, Do008080.1, Do008081.1, Do008089.1, Do008111.1, Do008131.1, Do008184.1, Do008190.1, Do008194.1, Do008237.1, Do008273.1, Do008277.1, Do008337.1, Do008366.1, Do008380.1, Do008414.1, Do008440.1, Do008465.1,
Do008481.1, Do008506.1, Do008525.1, Do008543.1, Do008560.1, Do008600.1, Do008615.1, Do008633.1, Do008637.1, Do008686.1, Do008692.1, Do008705.1, Do008745.1, Do008820.1, Do008839.1, Do008863.1, Do008882.1, Do008934.1, Do008947.1, Do009012.1, Do009016.1, Do009046.1, Do009091.1, Do009107.1, Do009116.1,
Do009134.1, Do009136.1, Do009169.1, Do009182.1, Do009193.1, Do009261.1, Do009282.1, Do009365.1, Do009366.1, Do009367.1, Do009373.1, Do009387.1, Do009389.1, Do009409.1, Do009474.1, Do009520.1, Do009539.1, Do009550.1, Do009566.1, Do009597.1, Do009676.1, Do009707.1, Do009729.1, Do009735.1, Do009772.1,
Do009775.1, Do009880.1, Do009895.1, Do009906.1, Do009933.1, Do009935.1, Do009941.1, Do009965.1, Do010026.1, Do010027.1, Do010032.1, Do010036.1, Do010043.1, Do010076.1, Do010097.1, Do010137.1, Do010193.1, Do010256.1, Do010257.1, Do010373.1, Do010374.1, Do010468.1, Do010484.1, Do010487.1, Do010522.1,
Do010584.1, Do010640.1, Do010706.1, Do010725.1, Do010803.1, Do010845.1, Do010884.1, Do010924.1, Do010951.1, Do010971.1, Do011002.1, Do011018.1, Do011069.1, Do011072.1, Do011137.1, Do011220.1, Do011258.1, Do011280.1, Do011315.1, Do011323.1, Do011350.1, Do011403.1, Do011415.1, Do011432.1, Do011433.1,
Do011447.1, Do011487.1, Do011494.1, Do011516.1, Do011519.1, Do011520.1, Do011599.1, Do011617.1, Do011665.1, Do011687.1, Do011697.1, Do011718.1, Do011788.1, Do011857.1, Do011981.1, Do011984.1, Do012050.1, Do012072.1, Do012098.1, Do012103.1, Do012127.1, Do012150.1, Do012221.1, Do012231.1, Do012249.1,
Do012302.1, Do012331.1, Do012376.1, Do012407.1, Do012414.1, Do012429.1, Do012431.1, Do012497.1, Do012593.1, Do012679.1, Do012707.1, Do012721.1, Do012746.1, Do012794.1, Do012855.1, Do012857.1, Do012874.1, Do012883.1, Do012908.1, Do012920.1, Do012983.1, Do013017.1, Do013024.1, Do013043.1, Do013080.1,
Do013104.1, Do013144.1, Do013164.1, Do013209.1, Do013252.1, Do013301.1, Do013305.1, Do013325.1, Do013331.1, Do013368.1, Do013374.1, Do013385.1, Do013422.1, Do013432.1, Do013467.1, Do013468.1, Do013478.1, Do013510.1, Do013530.1, Do013600.1, Do013605.1, Do013622.1, Do013647.1, Do013651.1, Do013659.1,
Do013679.1, Do013761.1, Do013779.1, Do013949.1, Do013991.1, Do014001.1, Do014056.1, Do014070.1, Do014094.1, Do014110.1, Do014162.1, Do014172.1, Do014179.1, Do014220.1, Do014369.1, Do014372.1, Do014375.1, Do014415.1, Do014426.1, Do014451.1, Do014454.1, Do014520.1, Do014536.1, Do014543.1, Do014558.1,
Do014571.1, Do014604.1, Do014631.1, Do014690.1, Do014756.1, Do014764.1, Do014767.1, Do014774.1, Do014806.1, Do014807.1, Do014811.1, Do014860.1, Do014917.1, Do014940.1, Do014965.1, Do014980.1, Do014981.1, Do014994.1, Do015022.1, Do015032.1, Do015036.1, Do015060.1, Do015091.1, Do015114.1, Do015117.1,
Do015125.1, Do015128.1, Do015188.1, Do015210.1, Do015231.1, Do015260.1, Do015266.1, Do015273.1, Do015277.1, Do015288.1, Do015311.1, Do015321.1, Do015333.1, Do015360.1, Do015377.1, Do015410.1, Do015438.1, Do015463.1, Do015464.1, Do015496.1, Do015498.1, Do015512.1, Do015548.1, Do015565.1, Do015568.1,
Do015575.1, Do015578.1, Do015595.1, Do015614.1, Do015655.1, Do015689.1, Do015709.1, Do015715.1, Do015727.1, Do015796.1, Do015842.1, Do015863.1, Do015891.1, Do015945.1, Do016030.1, Do016032.1, Do016036.1, Do016037.1, Do016048.1, Do016086.1, Do016097.1, Do016109.1, Do016115.1, Do016119.1, Do016124.1,
Do016146.1, Do016172.1, Do016180.1, Do016196.1, Do016210.1, Do016250.1, Do016252.1, Do016260.1, Do016273.1, Do016286.1, Do016330.1, Do016404.1, Do016410.1, Do016431.1, Do016445.1, Do016471.1, Do016504.1, Do016505.1, Do016528.1, Do016575.1, Do016613.1, Do016637.1, Do016659.1, Do016678.1, Do016728.1,
Do016772.1, Do016773.1, Do016798.1, Do016800.1, Do016826.1, Do016982.1, Do017008.1, Do017019.1, Do017069.1, Do017100.1, Do017140.1, Do017162.1, Do017225.1, Do017241.1, Do017270.1, Do017328.1, Do017351.1, Do017359.1, Do017397.1, Do017428.1, Do017440.1, Do017489.1, Do017501.1, Do017524.1, Do017527.1,
Do017605.1, Do017613.1, Do017663.1, Do017698.1, Do017746.1, Do017760.1, Do017775.1, Do017836.1, Do017842.1, Do017989.1, Do017995.1, Do018016.1, Do018044.1, Do018068.1, Do018161.1, Do018163.1, Do018215.1, Do018239.1, Do018245.1, Do018249.1, Do018262.1, Do018270.1, Do018275.1, Do018283.1, Do018313.1,
Do018326.1, Do018340.1, Do018408.1, Do018420.1, Do018455.1, Do018464.1, Do018500.1, Do018582.1, Do018631.1, Do018644.1, Do018660.1, Do018666.1, Do018693.1, Do018718.1, Do018725.1, Do018736.1, Do018772.1, Do018798.1, Do018837.1, Do018867.1, Do018911.1, Do018941.1, Do018952.1, Do019000.1, Do019012.1,
Do019062.1, Do019079.1, Do019083.1, Do019096.1, Do019163.1, Do019195.1, Do019205.1, Do019242.1, Do019266.1, Do019280.1, Do019290.1, Do019336.1, Do019361.1, Do019364.1, Do019390.1, Do019401.1, Do019487.1, Do019613.1, Do019641.1, Do019660.1, Do019692.1, Do019731.1, Do019755.1, Do019757.1, Do019764.1,
Do019767.1, Do019815.1, Do019821.1, Do019831.1, Do019844.1, Do019862.1, Do019871.1, Do019912.1, Do019937.1, Do019983.1, Do019996.1, Do020002.1, Do020021.1, Do020114.1, Do020137.1, Do020249.1, Do020263.1, Do020314.1, Do020392.1, Do020412.1, Do020437.1, Do020458.1, Do020485.1, Do020497.1, Do020505.1,
Do020536.1, Do020538.1, Do020557.1, Do020571.1, Do020589.1, Do020595.1, Do020637.1, Do020702.1, Do020756.1, Do020787.1, Do020788.1, Do020831.1, Do020854.1, Do020868.1, Do020870.1, Do020999.1, Do021061.1, Do021132.1, Do021169.1, Do021171.1, Do021231.1, Do021239.1, Do021249.1, Do021252.1, Do021319.1,
Do021394.1, Do021396.1, Do021398.1, Do021432.1, Do021468.1, Do021481.1, Do021498.1, Do021499.1, Do021526.1, Do021599.1, Do021699.1, Do021744.1, Do021790.1, Do021869.1, Do021896.1, Do021908.1, Do021913.1, Do021965.1, Do021975.1, Do021990.1, Do022007.1, Do022010.1, Do022063.1, Do022072.1, Do022076.1,
Do022109.1, Do022116.1, Do022120.1, Do022122.1, Do022128.1, Do022130.1, Do022133.1, Do022156.1, Do022178.1, Do022222.1, Do022244.1, Do022245.1, Do022271.1, Do022282.1, Do022294.1, Do022317.1, Do022377.1, Do022404.1, Do022429.1, Do022438.1, Do022496.1, Do022523.1, Do022693.1, Do022695.1, Do022744.1,
Do022776.1, Do022831.1, Do022845.1, Do022853.1, Do022917.1, Do022924.1, Do022936.1, Do022944.1, Do022961.1, Do022972.1, Do022978.1, Do022988.1, Do023022.1, Do023025.1, Do023043.1, Do023049.1, Do023213.1, Do023228.1, Do023241.1, Do023255.1, Do023264.1, Do023294.1, Do023309.1, Do023344.1, Do023359.1,
Do023391.1, Do023406.1, Do023414.1, Do023483.1, Do023505.1, Do023517.1, Do023530.1, Do023658.1, Do023662.1, Do023764.1, Do023782.1, Do023793.1, Do023874.1, Do023880.1, Do023898.1, Do023913.1, Do023931.1, Do023958.1, Do023966.1, Do024035.1, Do024043.1, Do024077.1, Do024137.1, Do024169.1, Do024218.1,
Do024247.1, Do024259.1, Do024263.1, Do024307.1, Do024308.1, Do024319.1, Do024321.1, Do024325.1, Do024359.1, Do024372.1, Do024376.1, Do024391.1, Do024415.1, Do024438.1, Do024505.1, Do024513.1, Do024539.1, Do024540.1, Do024584.1, Do024628.1, Do024637.1, Do024644.1, Do024672.1, Do024772.1, Do024774.1,
Do024830.1, Do024846.1, Do024849.1, Do024865.1, Do024887.1, Do024970.1, Do025018.1, Do025024.1, Do025046.1, Do025084.1, Do025099.1, Do025107.1, Do025121.1, Do025122.1, Do025139.1, Do025143.1, Do025144.1, Do025171.1, Do025207.1, Do025265.1, Do025291.1, Do025304.1, Do025318.1, Do025319.1, Do025367.1,
Do025384.1, Do025398.1, Do025447.1, Do025449.1, Do025464.1, Do025504.1, Do025520.1, Do025528.1, Do025535.1, Do025648.1, Do025656.1, Do025667.1, Do025671.1, Do025678.1, Do025708.1, Do025745.1, Do025748.1, Do025785.1, Do025786.1, Do025789.1, Do025812.1, Do025830.1, Do025871.1, Do025872.1, Do025906.1,
Do025922.1, Do025924.1, Do025957.1, Do025986.1, Do026032.1, Do026036.1, Do026037.1, Do026041.1, Do026053.1, Do026062.1, Do026076.1, Do026099.1, Do026131.1, Do026166.1, Do026173.1, Do026193.1, Do026202.1, Do026265.1, Do026271.1, Do026300.1, Do026317.1, Do026348.1, Do026354.1, Do026360.1, Do026388.1,
Do026389.1, Do026450.1, Do026487.1, Do026498.1, Do026516.1, Do026517.1, Do026524.1, Do026582.1, Do026625.1, Do026630.1, Do026655.1, Do026668.1, Do026673.1, Do026674.1, Do026683.1, Do026714.1, Do026717.1, Do026732.1, Do026746.1, Do026773.1, Do026790.1, Do026798.1, Do026842.1, Do026853.1, Do026873.1,
Do026887.1, Do026925.1, Do026928.1, Do026929.1, Do026938.1, Do026988.1, Do026989.1, Do027077.1, Do027079.1, Do027114.1, Do027139.1, Do027178.1, Do027185.1, Do027232.1, Do027277.1, Do027285.1, Do027302.1, Do027326.1, Do027360.1, Do027375.1, Do027384.1, Do027406.1, Do027415.1, Do027417.1, Do027462.1,
Do027480.1, Do027505.1, Do027534.1, Do027559.1, Do027579.1, Do027582.1, Do027588.1, Do027672.1, Do027677.1, Do027703.1, Do027732.1, Do027754.1, Do027755.1, Do027797.1, Do027800.1, Do027802.1, Do027806.1, Do027816.1, Do027833.1, Do027878.1, Do027908.1, Do027949.1, Do027959.1, Do027963.1, Do027968.1,
Do027974.1, Do027981.1, Do027983.1, Do027986.1, Do028001.1, Do028022.1, Do028083.1, Do028116.1, Do028122.1, Do028147.1, Do028172.1, Do028190.1, Do028201.1, Do028318.1, Do028375.1, Do028381.1, Do028390.1, Do028394.1, Do028409.1, Do028412.1, Do028421.1, Do028464.1, Do028467.1, Do028472.1, Do028483.1,
Do028494.1, Do028495.1, Do028519.1, Do028549.1, Do028552.1, Do028560.1, Do028572.1, Do028583.1, Do028655.1, Do028675.1, Do028691.1, Do028708.1, Do028719.1, Do028733.1, Do028746.1, Do028756.1, Do028817.1, Do028822.1, Do028837.1, Do028843.1, Do028859.1, Do028863.1, Do028888.1, Do028944.1, Do028984.1,
Do028985.1, Do029020.1, Do029050.1, Do029058.1, Do029066.1, Do029100.1, Do029103.1, Do029196.1, Do029233.1, Do029251.1, Do029259.1, Do029262.1, Do029279.1, Do029308.1, Do029322.1, Do029340.1, Do029347.1, Do029361.1, Do029366.1, Do029373.1, Do029393.1, Do029401.1, Do029449.1, Do029457.1, Do029546.1,
Do029550.1, Do029582.1, Do029614.1, Do029653.1, Do029669.1, Do029687.1, Do029706.1, Do029729.1, Do029765.1, Do029835.1, Do029840.1, Do029854.1, Do029867.1, Do029906.1, Do030046.1, Do030146.1
